Peptidoglycan recycling in Acinetobacter apis

Class: Cell wall biogenesis. Proteins placed by automatic annotation (unreviewed entries).

Member: anhydro-N-acetylmuramic acid kinase (EC 2.7.1.170). Genes: anmK (SAMN05444584_2161, A0A217EIH2)
  1,6-anhydro-N-acetyl-beta-muramate + ATP + H2O = N-acetyl-D-muramate 6-phosphate + ADP + H(+) [RHEA:24952]
Member: UDP-N-acetylmuramate L-alanyl-gamma-D-glutamyl-meso-2,6-diaminoheptanedioate ligase (EC 6.3.2.45). Genes: mpl (SAMN05444584_2181, A0A217EII4)
  UDP-N-acetyl-alpha-D-muramate + L-alanyl-gamma-D-glutamyl-meso-2,6-diaminopimelate + ATP = UDP-N-acetyl-alpha-D-muramoyl-L-alanyl-gamma-D-glutamyl-meso-2,6-diaminopimelate + ADP + phosphate + H(+) [RHEA:29563]
Other members. Genes: nagZ (SAMN05444584_1252, A0A217EFP1)
